# Tryptophan metabolism - Larimichthys crocea (large yellow croaker)
KEGG pathway lco00380
Organism: Larimichthys crocea (large yellow croaker) (Eukaryotes > Animals > Fishes > other Teleostei)
Projected from a reference pathway through KEGG orthologs, so not all of it need apply to this organism.
Class: Metabolism > Amino acid metabolism

Tryptophan metabolism, tryptophan => kynurenine => 2-aminomuconate (module M00038, complete in this genome):
Step 1: L-Tryptophan => L-Formylkynurenine. L-Tryptophan + Oxygen <=> L-Formylkynurenine (R00678, EC 1.13.11.11, 1.13.11.52). Catalysed by tryptophan 2,3-dioxygenase: tdo2a (104917915); indoleamine 2,3-dioxygenase: 104929405, ido1 (104931154).
Step 2: L-Formylkynurenine => L-Kynurenine. L-Formylkynurenine + H2O <=> Formate + L-Kynurenine (R01959, EC 3.5.1.9). Catalysed by arylformamidase: afmid (104922272).
Step 3: L-Kynurenine => 3-Hydroxy-L-kynurenine. L-Kynurenine + Oxygen + NADPH + H+ <=> 3-Hydroxy-L-kynurenine + NADP+ + H2O (R01960, EC 1.14.13.9). Catalysed by kynurenine 3-monooxygenase: kmo (104921912).
Step 4: 3-Hydroxy-L-kynurenine => 3-Hydroxyanthranilate. 3-Hydroxy-L-kynurenine + H2O <=> 3-Hydroxyanthranilate + L-Alanine (R02668, EC 3.7.1.3). Catalysed by kynureninase: kynu (104937224).
Step 5: 3-Hydroxyanthranilate => 2-Amino-3-carboxymuconate semialdehyde. 3-Hydroxyanthranilate + Oxygen <=> 2-Amino-3-carboxymuconate semialdehyde (R02665, EC 1.13.11.6). Catalysed by 3-hydroxyanthranilate 3,4-dioxygenase: haao (104925901).
Step 6: 2-Amino-3-carboxymuconate semialdehyde => 2-Aminomuconate semialdehyde. 2-Amino-3-carboxymuconate semialdehyde <=> 2-Aminomuconate semialdehyde + CO2 (R04323, EC 4.1.1.45). Catalysed by aminocarboxymuconate-semialdehyde decarboxylase: acmsd (104923136).
Step 7: 2-Aminomuconate semialdehyde => 2-Aminomuconate. 2-Aminomuconate semialdehyde + NAD+ + H2O <=> 2-Aminomuconate + H+ + NADH (R03889, EC 1.2.1.32). Catalysed by aminomuconate-semialdehyde dehydrogenase: aldh8a1 (104925666).

Melatonin biosynthesis, animals, tryptophan => serotonin => melatonin (module M00037, complete in this genome):
Step 1: L-Tryptophan => 5-Hydroxy-L-tryptophan. Tetrahydrobiopterin + L-Tryptophan + Oxygen <=> 5-Hydroxy-L-tryptophan + Dihydrobiopterin + H2O (R01814, EC 1.14.16.4). Catalysed by tryptophan 5-monooxygenase: 104921438, tph1a (104932027), 104938290.
Step 2: 5-Hydroxy-L-tryptophan => Serotonin. 5-Hydroxy-L-tryptophan <=> Serotonin + CO2 (R02701, EC 4.1.1.28). Catalysed by aromatic-L-amino-acid/L-tryptophan decarboxylase: ddc (104939491).
Step 3: Serotonin => N-Acetylserotonin. Acetyl-CoA + Serotonin <=> CoA + N-Acetylserotonin (R02911, EC 2.3.1.87). Catalysed by arylalkylamine N-acetyltransferase: aanat2 (104918698), aanat1 (104932979), 104938975.
Step 4: N-Acetylserotonin => Melatonin. S-Adenosyl-L-methionine + N-Acetylserotonin <=> S-Adenosyl-L-homocysteine + Melatonin (R03130, EC 2.1.1.4). Catalysed by acetylserotonin O-methyltransferase: asmt (104923845), asmt2 (104937665).

Further reactions:
  L-Tryptophan => Tryptamine. L-Tryptophan <=> Tryptamine + CO2 (R00685, EC 4.1.1.105, 4.1.1.28). Catalysed by aromatic-L-amino-acid/L-tryptophan decarboxylase: ddc.
  3-Hydroxyanthranilate => Cinnavalininate. 2 3-Hydroxyanthranilate + 4 Oxygen <=> Cinnavalininate + 2 Superoxide + 2 Hydrogen peroxide + 2 H+ (R02670, EC 1.11.1.6). Catalysed by catalase: cat (104922375).
  Indole-3-acetaldehyde => Indole-3-acetate. Indole-3-acetaldehyde + NAD+ + H2O <=> Indole-3-acetate + NADH + H+ (R02678, EC 1.2.1.3). Catalysed by aldehyde dehydrogenase (NAD+): 104930668, 104930670, aldh16a1 (104931114), aldh3a2b (104934420), aldh2 (104939874); aldehyde dehydrogenase family 9 member A1: aldh9a1a.1 (104921743), aldh9a1b (104935074); aldehyde dehydrogenase family 7 member A1: aldh7a1 (104931924).
  L-Tryptophan => Indolepyruvate. L-Tryptophan + H2O + Oxygen <=> Indolepyruvate + Ammonia + Hydrogen peroxide (R00677, EC 1.4.3.2). Catalysed by L-amino-acid oxidase: 104937478, 104937491, il4i1 (104940603).
  L-Formylkynurenine => Formylanthranilate. L-Formylkynurenine + H2O <=> Formylanthranilate + L-Alanine (R03936, EC 3.7.1.3). Catalysed by kynureninase: kynu.
  Formylanthranilate => Anthranilate. Formylanthranilate + H2O <=> Formate + Anthranilate (R00988, EC 3.5.1.9). Catalysed by arylformamidase: afmid.
  L-Kynurenine => Anthranilate. L-Kynurenine + H2O <=> Anthranilate + L-Alanine (R00987, EC 3.7.1.3). Catalysed by kynureninase: kynu.
  L-Kynurenine => 4-(2-Aminophenyl)-2,4-dioxobutanoate. L-Kynurenine + 2-Oxoglutarate <=> 4-(2-Aminophenyl)-2,4-dioxobutanoate + L-Glutamate (R01956, EC 2.6.1.7). Catalysed by kynurenine---oxoglutarate transaminase / cysteine-S-conjugate beta-lyase / glutamine---phenylpyruvate transaminase: kyat3 (104931917), kyat1 (104939087); kynurenine/2-aminoadipate aminotransferase: aadat (104938006).
  3-Hydroxy-L-kynurenine => 4-(2-Amino-3-hydroxyphenyl)-2,4-dioxobutanoate. 3-Hydroxy-L-kynurenine + 2-Oxoglutarate <=> 4-(2-Amino-3-hydroxyphenyl)-2,4-dioxobutanoate + L-Glutamate (R04171, EC 2.6.1.7). Catalysed by kynurenine---oxoglutarate transaminase / cysteine-S-conjugate beta-lyase / glutamine---phenylpyruvate transaminase: kyat3, kyat1; kynurenine/2-aminoadipate aminotransferase: aadat.
  3-Hydroxykynurenamine => 4,8-Dihydroxyquinoline. 3-Hydroxykynurenamine + Oxygen <=> 4,8-Dihydroxyquinoline + Ammonia + Hydrogen peroxide (R04907, EC 1.4.3.4). Catalysed by monoamine oxidase: maoa (104918935), si:ch211-127i16.2 (104923603).
  2-Oxoadipate => Glutaryl-CoA. 2-Oxoadipate + CoA + NAD+ <=> Glutaryl-CoA + CO2 + NADH + H+ (R01933, EC 1.2.1.-). Catalysed by dihydrolipoyl dehydrogenase: dld (104930615); 2-oxoglutarate dehydrogenase E2 component (dihydrolipoamide succinyltransferase): dlst (104921345), 104922423; 2-oxoadipate dehydrogenase E1 component: dhtkd1 (104940683).
  Glutaryl-CoA => Crotonoyl-CoA. Glutaryl-CoA + Electron-transferring flavoprotein <=> Crotonoyl-CoA + Reduced electron-transferring flavoprotein + CO2 (R02488, EC 1.3.8.6). Catalysed by glutaryl-CoA dehydrogenase: gcdh (104930241).
  Crotonoyl-CoA => (S)-3-Hydroxybutanoyl-CoA. (S)-3-Hydroxybutanoyl-CoA <=> Crotonoyl-CoA + H2O (R03026, EC 4.2.1.17). Catalysed by enoyl-CoA hydratase: echs1 (104924259); enoyl-CoA hydratase / 3-hydroxyacyl-CoA dehydrogenase / 3,2-trans-enoyl-CoA isomerase: ehhadh (104919050); enoyl-CoA hydratase / long-chain 3-hydroxyacyl-CoA dehydrogenase: hadhab (104929997).
  (S)-3-Hydroxybutanoyl-CoA => Acetoacetyl-CoA. (S)-3-Hydroxybutanoyl-CoA + NAD+ <=> Acetoacetyl-CoA + NADH + H+ (R01975, EC 1.1.1.35). Catalysed by 3-hydroxyacyl-CoA dehydrogenase: hadh (104927263); enoyl-CoA hydratase / 3-hydroxyacyl-CoA dehydrogenase / 3,2-trans-enoyl-CoA isomerase: ehhadh.
  Acetoacetyl-CoA => Acetyl-CoA. 2 Acetyl-CoA <=> CoA + Acetoacetyl-CoA (R00238, EC 2.3.1.9). Catalysed by acetyl-CoA C-acetyltransferase: acat2 (104922543), acat1 (104930315).
  5-Hydroxy-L-tryptophan => 5-Hydroxy-N-formylkynurenine. 5-Hydroxy-L-tryptophan + Oxygen <=> 5-Hydroxy-N-formylkynurenine (R02702, EC 1.13.11.52). Catalysed by indoleamine 2,3-dioxygenase: 104929405, ido1.
  5-Hydroxy-N-formylkynurenine => 5-Hydroxykynurenine. 5-Hydroxy-N-formylkynurenine + H2O <=> 5-Hydroxykynurenine + Formate (R04911, EC 3.5.1.9). Catalysed by arylformamidase: afmid.
  5-Hydroxykynurenine => 5-Hydroxykynurenamine. 5-Hydroxykynurenamine + CO2 <=> 5-Hydroxykynurenine (R04909, EC 4.1.1.28). Catalysed by aromatic-L-amino-acid/L-tryptophan decarboxylase: ddc.
  5-Hydroxykynurenamine => 4,6-Dihydroxyquinoline. 5-Hydroxykynurenamine + H2O + Oxygen <=> 4,6-Dihydroxyquinoline + Ammonia + Hydrogen peroxide + H2O (R04908, EC 1.4.3.4). Catalysed by monoamine oxidase: maoa, si:ch211-127i16.2.
  Serotonin => 5-Hydroxyindoleacetaldehyde. Serotonin + H2O + Oxygen <=> 5-Hydroxyindoleacetaldehyde + Ammonia + Hydrogen peroxide (R02908, EC 1.4.3.4). Catalysed by monoamine oxidase: maoa, si:ch211-127i16.2.
  5-Hydroxyindoleacetaldehyde => 5-Hydroxyindoleacetate. 5-Hydroxyindoleacetaldehyde + NAD+ + H2O <=> 5-Hydroxyindoleacetate + H+ + NADH (R04903, EC 1.2.1.3). Catalysed by aldehyde dehydrogenase (NAD+): 104930668, 104930670, aldh16a1, aldh3a2b, aldh2; aldehyde dehydrogenase family 9 member A1: aldh9a1a.1, aldh9a1b; aldehyde dehydrogenase family 7 member A1: aldh7a1.
  5-Hydroxyindoleacetate => 5-Methoxyindoleacetate. S-Adenosyl-L-methionine + 5-Hydroxyindoleacetate <=> S-Adenosyl-L-homocysteine + 5-Methoxyindoleacetate (R04905, EC 2.1.1.4). Catalysed by acetylserotonin O-methyltransferase: asmt, asmt2.
  5-Hydroxyindoleacetaldehyde => 5-Hydroxyindoleacetate. 5-Hydroxyindoleacetaldehyde + Oxygen + H2O <=> 5-Hydroxyindoleacetate + Hydrogen peroxide (R04904, EC 1.2.3.1). Catalysed by aldehyde oxidase: aox6 (104937222).
  Serotonin => Formyl-5-hydroxykynurenamine. Serotonin + Oxygen <=> Formyl-5-hydroxykynurenamine (R02909, EC 1.13.11.52). Catalysed by indoleamine 2,3-dioxygenase: 104929405, ido1.
  Melatonin => Formyl-N-acetyl-5-methoxykynurenamine. Melatonin + Oxygen <=> Formyl-N-acetyl-5-methoxykynurenamine (R03628, EC 1.13.11.52). Catalysed by indoleamine 2,3-dioxygenase: 104929405, ido1.
  Melatonin => 6-Hydroxymelatonin. Melatonin + [Reduced NADPH---hemoprotein reductase] + Oxygen <=> 6-Hydroxymelatonin + [Oxidized NADPH---hemoprotein reductase] + H2O (R03629, EC 1.14.14.1). Catalysed by cytochrome P450 family 1 subfamily B1: cyp1b1 (104921916).
  Tryptamine => Indole-3-acetaldehyde. Tryptamine + H2O + Oxygen <=> Indole-3-acetaldehyde + Ammonia + Hydrogen peroxide (R02173, EC 1.4.3.22, 1.4.3.4). Catalysed by monoamine oxidase: maoa, si:ch211-127i16.2; diamine oxidase: aoc1 (104927590).

Modules complete in this genome:
  Melatonin biosynthesis, animals, tryptophan => serotonin => melatonin (M00037)
  Tryptophan metabolism, tryptophan => kynurenine => 2-aminomuconate (M00038)
  NAD biosynthesis, tryptophan => quinolinate => NAD (M00912)
